Pathway: beta-Lactam resistance - Candidatus Ruthia endofausta
KEGG pathway reo01501
Organism: Candidatus Ruthia endofausta (Prokaryotes > Bacteria > other Gammaproteobacteria > Ruthturnera)
Derived from the reference map by orthology, which does not show that the pathway is active here.
Class: Human Diseases > Drug resistance: antimicrobial

## Interactions and regulation (reference wiring, genes placed by orthology)
* Key: -> activation, -| inhibition, => induced expression, =| repressed expression, --- binding, -+- dissociation, ..> indirect effect, -/- lost interaction, ... state change.
* beta-Lactam antibiotics -| mrdA; HUE58_00935 [ftsI]; the complex of HUE58_02530 [acrB] + HUE58_02535 [acrA] + HUE58_02750 [tolC]
* beta-Lactam antibiotics -> HUE58_01065 [ampG] (indirect effect)
* HUE58_01065 [ampG] -> nagZ (indirect effect)

## Genes
* HUE58_01065: MFS transporter [K08218]
* nagZ (HUE58_01070): beta-N-acetylhexosaminidase [K01207; EC 3.2.1.52]
* HUE58_02535: efflux RND transporter periplasmic adaptor subunit [K03585]
* HUE58_02530: efflux RND transporter permease subunit [K18138]
* HUE58_02750: TolC family protein [K12340]
* mrdA (HUE58_00125): penicillin-binding protein 2 [K05515; EC 3.4.16.4]
* HUE58_00935: penicillin-binding protein 2 [K03587; EC 3.4.16.4]
